L-tryptophan biosynthesis in Bifidobacterium castoris

Class: Amino-acid biosynthesis. Proteins placed by automatic annotation (unreviewed entries).

Sub-pathway: L-tryptophan from chorismate
Step 2 of 5: anthranilate phosphoribosyltransferase (EC 2.4.2.18). Genes: trpD (D2E22_1295, A0A430F741)
  N-(5-phospho-beta-D-ribosyl)anthranilate + diphosphate = 5-phospho-alpha-D-ribose 1-diphosphate + anthranilate [RHEA:11768]
Step 5 of 5: tryptophan synthase (EC 4.2.1.20). Genes: trpA (D2E22_0139, A0A430FA44)
  (1S,2R)-1-C-(indol-3-yl)glycerol 3-phosphate + L-serine = D-glyceraldehyde 3-phosphate + L-tryptophan + H2O [RHEA:10532]
Step 5 of 5: tryptophan synthase (EC 4.2.1.20); indole-3-glycerol-phosphate synthase (EC 4.1.1.48). Genes: trpB (D2E22_0138, A0A430FA20)
  (1S,2R)-1-C-(indol-3-yl)glycerol 3-phosphate + L-serine = D-glyceraldehyde 3-phosphate + L-tryptophan + H2O [RHEA:10532]
  1-(2-carboxyphenylamino)-1-deoxy-D-ribulose 5-phosphate + H(+) = (1S,2R)-1-C-(indol-3-yl)glycerol 3-phosphate + CO2 + H2O [RHEA:23476]
